Clusters of the STRING functional association network
Organism: Arachis hypogaea

Sugar/inositol transporter: Ahy_B05g078544, Ahy_A07g034925, Ahy_A06g030574, Ahy_A03g010232, Ahy_A03g015319
Plant myosin class VIII, motor domain, and Glycosyltransferase 2-like: Ahy_B06g086128, Ahy_A08g040186, Ahy_A06g028623, Ahy_A03g015746, Ahy_A02g009681, Ahy_A02g009680
Mixed, incl. Phosphatidylethanolamine-binding, conserved site, and Cytochrome b561 and DOMON domain-containing protein: Ahy_B09g099462, Ahy_B07g088872, Ahy_B03g068068, Ahy_A06g030758, Ahy_A05g022014, Ahy_A01g004592
Mixed, incl. Regulation of ribosomal subunit export from nucleus, and Small hydrophilic plant seed protein: Ahy_B08g090988, Ahy_B08g092235, Ahy_B05g075050, Ahy_B04g072206, Ahy_B03g062218, Ahy_A07g036059
Mixed, incl. Oil body-associated protein-like, and Myo-inositol:proton symporter activity: A0A444WPL6, Ahy_B10g102643, Ahy_B10g104071, Ahy_B10g105717, Ahy_B09g099460, Ahy_B09g099459, Ahy_B09g099561, Ahy_B08g089371, Ahy_B08g091229, Ahy_B08g091859, Ahy_B08g093365, Ahy_B06g083463, Ahy_B06g085018, Ahy_B06g085016, Ahy_B06g085036, Ahy_B05g077672, Ahy_B04g069068, Ahy_B04g069469, Ahy_B04g071370, Ahy_B04g071768, Ahy_B03g065753, Ahy_B01g052831, Ahy_B01g055165, Ahy_A10g051176, Ahy_A10g051270, Ahy_A09g041824, Ahy_A08g039893, Ahy_A07g032677, Ahy_A04g017234, Ahy_A04g018562, Ahy_A04g018558, Ahy_A04g021520, Ahy_A03g015129, Ahy_A02g009081
Mixed, incl. Oil body-associated protein-like, and Response to nitric oxide: A0A444WPL6, Ahy_B10g102643, Ahy_B10g105717, Ahy_B09g099459, Ahy_B09g099561, Ahy_B08g089371, Ahy_B08g091229, Ahy_B08g091859, Ahy_B08g093365, Ahy_B06g083463, Ahy_B05g077672, Ahy_B04g069068, Ahy_B04g069469, Ahy_B04g071370, Ahy_B04g071768, Ahy_B03g065753, Ahy_B01g052831, Ahy_B01g055165, Ahy_A10g051176, Ahy_A10g051270, Ahy_A09g041824, Ahy_A08g039893, Ahy_A07g032677, Ahy_A04g017234, Ahy_A04g018562, Ahy_A04g018558, Ahy_A04g021520, Ahy_A03g015129, Ahy_A02g009081
Mixed, incl. Oil body-associated protein-like, and 2-amino-3-carboxymuconate-6-semialdehyde decarboxylase: Ahy_B10g102643, Ahy_B10g105717, Ahy_B09g099459, Ahy_B08g089371, Ahy_B08g091229, Ahy_B08g091859, Ahy_B08g093365, Ahy_B06g083463, Ahy_B05g077672, Ahy_B04g069068, Ahy_B04g069469, Ahy_B04g071370, Ahy_B03g065753, Ahy_B01g052831, Ahy_A10g051176, Ahy_A10g051270, Ahy_A08g039893, Ahy_A04g017234, Ahy_A04g021520, Ahy_A03g015129, Ahy_A02g009081
Oil body-associated protein-like: Ahy_B06g083463, Ahy_B04g069068, Ahy_A08g039893, Ahy_A04g021520, Ahy_A03g015129
Mixed, incl. Response to nitric oxide, and Forkhead associated domain: A0A444WPL6, Ahy_B09g099561, Ahy_A09g041824, Ahy_A07g032677, Ahy_A04g018562, Ahy_A04g018558
Myo-inositol:proton symporter activity: Ahy_B10g104071, Ahy_B09g099460, Ahy_B06g085018, Ahy_B06g085016, Ahy_B06g085036
Stimuli-sensing channels, and Patatin-like phospholipase domain containing protein 8-like: Ahy_B10g100552, Ahy_B10g101159, Ahy_B10g103064, Ahy_B10g104384, Ahy_B10g106374, Ahy_B10g106386, Ahy_B10g106310, Ahy_B09g096147, Ahy_B09g096822, Ahy_B09g100212, Ahy_B09g100121, Ahy_B07g088761, Ahy_B05g073871, Ahy_B04g069017, Ahy_B04g069289, Ahy_B04g069419, Ahy_B04g071442, Ahy_B03g061713, Ahy_B03g062256, Ahy_B03g063616, Ahy_B03g067091, Ahy_B02g057606, Ahy_B02g060734, Ahy_B02g061513, Ahy_B01g051637, Ahy_B01g052175, Ahy_B01g052181, Ahy_B01g052178, Ahy_B01g055410, Ahy_B01g055906, Ahy_A10g046900, Ahy_A10g047264, Ahy_A10g048515, Ahy_A09g042357, Ahy_A09g042455, Ahy_A08g041147, Ahy_A07g031055, Ahy_A07g031223, Ahy_A07g032734, Ahy_A06g026577, Ahy_A05g021881, Ahy_A04g017828, Ahy_A04g018088, Ahy_A04g018818, Ahy_A04g021244, Ahy_A04g021367, Ahy_A04g021577, Ahy_A03g010603, Ahy_A03g012098, Ahy_A03g013970, Ahy_A02g005103, Ahy_A02g005249, Ahy_A02g006009, Ahy_A01g000817, Ahy_A01g001256, Ahy_A01g004636, Ahy_A01g004630
Stimuli-sensing channels, and Patatin-like phospholipase domain containing protein 8-like: Ahy_B10g100552, Ahy_B10g104384, Ahy_B10g106386, Ahy_B10g106310, Ahy_B09g096822, Ahy_B09g100212, Ahy_B09g100121, Ahy_B07g088761, Ahy_B05g073871, Ahy_B04g069017, Ahy_B04g069289, Ahy_B04g069419, Ahy_B04g071442, Ahy_B03g061713, Ahy_B03g062256, Ahy_B03g063616, Ahy_B03g067091, Ahy_B02g057606, Ahy_B02g060734, Ahy_B02g061513, Ahy_B01g052175, Ahy_B01g052181, Ahy_B01g052178, Ahy_B01g055410, Ahy_B01g055906, Ahy_A10g046900, Ahy_A10g047264, Ahy_A10g048515, Ahy_A09g042357, Ahy_A09g042455, Ahy_A08g041147, Ahy_A07g031055, Ahy_A07g031223, Ahy_A06g026577, Ahy_A05g021881, Ahy_A04g017828, Ahy_A04g018088, Ahy_A04g018818, Ahy_A04g021244, Ahy_A04g021367, Ahy_A04g021577, Ahy_A03g010603, Ahy_A03g012098, Ahy_A03g013970, Ahy_A02g005103, Ahy_A02g005249, Ahy_A02g006009, Ahy_A01g000817, Ahy_A01g001256, Ahy_A01g004636, Ahy_A01g004630
Stimuli-sensing channels, and Patatin-like phospholipase domain containing protein 8-like: Ahy_B10g104384, Ahy_B10g106386, Ahy_B09g096822, Ahy_B09g100212, Ahy_B09g100121, Ahy_B07g088761, Ahy_B05g073871, Ahy_B04g069017, Ahy_B04g069289, Ahy_B04g069419, Ahy_B04g071442, Ahy_B03g061713, Ahy_B03g062256, Ahy_B03g067091, Ahy_B02g057606, Ahy_B02g060734, Ahy_B02g061513, Ahy_B01g052175, Ahy_B01g052181, Ahy_B01g052178, Ahy_B01g055410, Ahy_B01g055906, Ahy_A10g046900, Ahy_A10g048515, Ahy_A09g042357, Ahy_A09g042455, Ahy_A08g041147, Ahy_A07g031055, Ahy_A07g031223, Ahy_A06g026577, Ahy_A05g021881, Ahy_A04g017828, Ahy_A04g018088, Ahy_A04g021244, Ahy_A04g021367, Ahy_A04g021577, Ahy_A03g010603, Ahy_A03g012098, Ahy_A03g013970, Ahy_A02g005103, Ahy_A02g005249, Ahy_A02g006009, Ahy_A01g000817, Ahy_A01g001256, Ahy_A01g004630
Patatin-like phospholipase domain containing protein 8-like, and Stimuli-sensing channels: Ahy_B10g104384, Ahy_B10g106386, Ahy_B09g100212, Ahy_B09g100121, Ahy_B07g088761, Ahy_B05g073871, Ahy_B04g069419, Ahy_B04g071442, Ahy_B03g061713, Ahy_B03g062256, Ahy_B03g067091, Ahy_B02g060734, Ahy_B02g061513, Ahy_B01g052181, Ahy_B01g055410, Ahy_B01g055906, Ahy_A10g046900, Ahy_A10g048515, Ahy_A09g042357, Ahy_A09g042455, Ahy_A07g031055, Ahy_A07g031223, Ahy_A05g021881, Ahy_A04g017828, Ahy_A04g021244, Ahy_A04g021577, Ahy_A03g010603, Ahy_A03g012098, Ahy_A02g005249, Ahy_A01g000817, Ahy_A01g004630
Patatin-like phospholipase domain containing protein 8-like, and Stimuli-sensing channels: Ahy_B10g104384, Ahy_B10g106386, Ahy_B09g100121, Ahy_B05g073871, Ahy_B04g069419, Ahy_B04g071442, Ahy_B03g062256, Ahy_B02g061513, Ahy_B01g052181, Ahy_B01g055410, Ahy_B01g055906, Ahy_A10g048515, Ahy_A09g042357, Ahy_A07g031055, Ahy_A07g031223, Ahy_A05g021881, Ahy_A04g021244, Ahy_A03g010603, Ahy_A03g012098, Ahy_A01g000817
Patatin-like phospholipase domain containing protein 8-like, and Stimuli-sensing channels: Ahy_B09g100121, Ahy_B05g073871, Ahy_B04g069419, Ahy_B03g062256, Ahy_B02g061513, Ahy_B01g055410, Ahy_B01g055906, Ahy_A09g042357, Ahy_A07g031055, Ahy_A07g031223, Ahy_A05g021881, Ahy_A04g021244, Ahy_A03g010603, Ahy_A03g012098, Ahy_A01g000817
Patatin-like phospholipase domain containing protein 8-like, and Stimuli-sensing channels: Ahy_B04g069419, Ahy_B03g062256, Ahy_B02g061513, Ahy_B01g055410, Ahy_B01g055906, Ahy_A09g042357, Ahy_A07g031055, Ahy_A07g031223, Ahy_A03g010603, Ahy_A01g000817
Patatin-like phospholipase domain containing protein 8-like, and Regulation of development, heterochronic: Ahy_B02g061513, Ahy_B01g055410, Ahy_A09g042357, Ahy_A03g010603, Ahy_A01g000817
Patatin-like phospholipase domain containing protein 8-like, and Stimuli-sensing channels: Ahy_B04g069419, Ahy_B03g062256, Ahy_B01g055906, Ahy_A07g031055, Ahy_A07g031223
Mixed, incl. Spindle localization, and Major pollen allergen Lol pI: Ahy_B07g088256, Ahy_B06g085905, Ahy_B05g077946, Ahy_B02g061581, Ahy_B01g055402, Ahy_B01g055914, Ahy_A05g025660, Ahy_A01g000810
Mixed, incl. TraB/PryY-like, and Alpha-ketoglutarate transport: Ahy_B09g100212, Ahy_B07g088761, Ahy_B03g061713, Ahy_B03g067091, Ahy_B02g060734, Ahy_A09g042455, Ahy_A04g017828, Ahy_A04g021577, Ahy_A02g005249, Ahy_A01g004630
TraB/PryY-like, and Alpha-ketoglutarate transport: Ahy_B09g100212, Ahy_B07g088761, Ahy_B03g061713, Ahy_B03g067091, Ahy_B02g060734
Serine/threonine-protein kinase OSR1/WNK, CCT domain, and Tubby, C-terminal, conserved site: Ahy_B09g096822, Ahy_B04g069017, Ahy_B04g069289, Ahy_B02g057606, Ahy_B01g052178, Ahy_A08g041147, Ahy_A04g021367, Ahy_A03g013970, Ahy_A02g005103, Ahy_A02g006009, Ahy_A01g001256
Serine/threonine-protein kinase OSR1/WNK, CCT domain, and Tubby, C-terminal, conserved site: Ahy_B04g069017, Ahy_A08g041147, Ahy_A03g013970, Ahy_A02g005103, Ahy_A01g001256
Cas1p 10 TM acyl transferase domain, and Sialate O-acetylesterase domain: Ahy_B03g062133, Ahy_B03g066346, Ahy_B01g055456, Ahy_A09g042174, Ahy_A03g010459, Ahy_A03g014798
Mixed, incl. Myb family transcription factor HRS1-like, and Toll - interleukin 1 - resistance: Ahy_B05g076478, Ahy_B02g057880, Ahy_A08g039980, Ahy_A05g022217, Ahy_A02g009823, Ahy_A02g010026
Mixed, incl. Plant-type primary cell wall biogenesis, and Protein SENSITIVE TO PROTON RHIZOTOXICITY 1/2: Ahy_B10g100763, Ahy_B10g101390, Ahy_B10g101960, Ahy_B10g103115, Ahy_B10g106184, Ahy_B09g098745, Ahy_B08g089805, Ahy_B08g091110, Ahy_B08g094006, Ahy_B07g088263, Ahy_B06g079828, Ahy_B05g078032, Ahy_B05g078038, Ahy_B03g062207, Ahy_B03g063448, Ahy_B03g063941, Ahy_B03g066401, Ahy_B03g068284, Ahy_B03g068521, Ahy_B02g059439, Ahy_B02g060220, Ahy_A10g049421, Ahy_A08g040197, Ahy_A08g040373, Ahy_A07g032741, Ahy_A06g026233, Ahy_A05g022183, Ahy_A05g023680, Ahy_A03g011911, Ahy_A03g012432, Ahy_A03g016343, Ahy_A02g007255, Ahy_A01g000383, Ahy_A01g004286
Mixed, incl. Transcriptional activator Hac1/HY5, and Microtubule minus-end: Ahy_B10g101960, Ahy_B10g103115, Ahy_B10g106184, Ahy_B08g089805, Ahy_B08g091110, Ahy_B08g094006, Ahy_B05g078032, Ahy_B05g078038, Ahy_B03g062207, Ahy_B03g063448, Ahy_B03g066401, Ahy_B03g068284, Ahy_B03g068521, Ahy_A10g049421, Ahy_A08g040197, Ahy_A08g040373, Ahy_A07g032741, Ahy_A05g022183, Ahy_A03g011911, Ahy_A03g016343
Mixed, incl. Transcriptional activator Hac1/HY5, and Microtubule minus-end: Ahy_B10g103115, Ahy_B10g106184, Ahy_B08g089805, Ahy_B08g091110, Ahy_B03g063448, Ahy_B03g066401, Ahy_A10g049421, Ahy_A08g040197, Ahy_A08g040373, Ahy_A07g032741, Ahy_A03g011911
Microtubule minus-end, and Transcriptional activator Hac1/HY5: Ahy_B10g103115, Ahy_B10g106184, Ahy_B08g091110, Ahy_B03g063448, Ahy_A08g040373, Ahy_A03g011911
Carbonate dehydratase activity, and SLC26A/SulP transporter: A0A444WP54, Ahy_B10g101283, Ahy_B10g101212, Ahy_B10g102115, Ahy_B10g102113, Ahy_B10g105291, Ahy_B09g094792, Ahy_B09g095889, Ahy_B08g089884, Ahy_B07g087824, Ahy_B07g088749, Ahy_B06g082612, Ahy_B05g074311, Ahy_B05g074777, Ahy_B05g074918, Ahy_B05g075757, Ahy_B04g068904, Ahy_B04g070823, Ahy_B04g070824, Ahy_B03g062761, Ahy_B03g063347, Ahy_B03g065969, Ahy_B03g066064, Ahy_B03g068539, Ahy_B03g068544, Ahy_B03g068541, Ahy_B02g058254, Ahy_B01g054809, Ahy_B01g054917, Ahy_A10g047822, Ahy_A10g050176, Ahy_A10g050797, Ahy_A10g050852, Ahy_A09g045416, Ahy_A08g038272, Ahy_A08g040848, Ahy_A06g026457, Ahy_A06g028451, Ahy_A05g022572, Ahy_A05g023110, Ahy_A05g023667, Ahy_A05g025595, Ahy_A04g020117, Ahy_A03g011092, Ahy_A03g011843, Ahy_A03g013759, Ahy_A03g014344, Ahy_A03g016898, Ahy_A03g016911, Ahy_A03g016907, Ahy_A03g016900, Ahy_A03g016908, Ahy_A02g005624, Ahy_A01g001066, Ahy_A01g001985, Ahy_A01g001888
Carbonate dehydratase activity, and SLC26A/SulP transporter: A0A444WP54, Ahy_B10g101212, Ahy_B10g102115, Ahy_B10g102113, Ahy_B10g105291, Ahy_B09g094792, Ahy_B09g095889, Ahy_B08g089884, Ahy_B07g087824, Ahy_B06g082612, Ahy_B05g074311, Ahy_B05g074777, Ahy_B05g074918, Ahy_B05g075757, Ahy_B04g068904, Ahy_B04g070823, Ahy_B04g070824, Ahy_B03g062761, Ahy_B03g063347, Ahy_B03g065969, Ahy_B03g066064, Ahy_B03g068544, Ahy_B03g068541, Ahy_B02g058254, Ahy_B01g054809, Ahy_A10g047822, Ahy_A10g050176, Ahy_A10g050797, Ahy_A10g050852, Ahy_A09g045416, Ahy_A08g040848, Ahy_A06g026457, Ahy_A06g028451, Ahy_A05g022572, Ahy_A05g023110, Ahy_A05g023667, Ahy_A05g025595, Ahy_A04g020117, Ahy_A03g011092, Ahy_A03g011843, Ahy_A03g013759, Ahy_A03g014344, Ahy_A03g016911, Ahy_A03g016907, Ahy_A03g016900, Ahy_A03g016908, Ahy_A02g005624, Ahy_A01g001985
Carbonate dehydratase activity, and SLC26A/SulP transporter: A0A444WP54, Ahy_B10g101212, Ahy_B10g102115, Ahy_B10g102113, Ahy_B10g105291, Ahy_B09g094792, Ahy_B09g095889, Ahy_B08g089884, Ahy_B07g087824, Ahy_B06g082612, Ahy_B05g074918, Ahy_B05g075757, Ahy_B04g070823, Ahy_B04g070824, Ahy_B03g062761, Ahy_B03g063347, Ahy_B03g065969, Ahy_B03g068544, Ahy_B03g068541, Ahy_B02g058254, Ahy_B01g054809, Ahy_A10g047822, Ahy_A10g050176, Ahy_A10g050797, Ahy_A10g050852, Ahy_A08g040848, Ahy_A06g026457, Ahy_A06g028451, Ahy_A05g022572, Ahy_A05g023110, Ahy_A05g023667, Ahy_A05g025595, Ahy_A04g020117, Ahy_A03g011092, Ahy_A03g011843, Ahy_A03g014344, Ahy_A03g016911, Ahy_A03g016907, Ahy_A03g016900, Ahy_A03g016908, Ahy_A02g005624, Ahy_A01g001985
Carbonate dehydratase activity, and SLC26A/SulP transporter: Ahy_B10g101212, Ahy_B10g102115, Ahy_B10g102113, Ahy_B10g105291, Ahy_B09g094792, Ahy_B08g089884, Ahy_B07g087824, Ahy_B06g082612, Ahy_B05g074918, Ahy_B05g075757, Ahy_B04g070823, Ahy_B04g070824, Ahy_B03g062761, Ahy_B03g063347, Ahy_B03g065969, Ahy_B03g068544, Ahy_B03g068541, Ahy_B02g058254, Ahy_B01g054809, Ahy_A10g047822, Ahy_A10g050176, Ahy_A10g050852, Ahy_A08g040848, Ahy_A06g026457, Ahy_A06g028451, Ahy_A05g022572, Ahy_A05g023110, Ahy_A04g020117, Ahy_A03g011092, Ahy_A03g011843, Ahy_A03g014344, Ahy_A03g016911, Ahy_A03g016907, Ahy_A03g016900, Ahy_A03g016908, Ahy_A02g005624
Carbonate dehydratase activity, and SLC26A/SulP transporter: Ahy_B10g101212, Ahy_B10g102115, Ahy_B10g102113, Ahy_B08g089884, Ahy_B07g087824, Ahy_B06g082612, Ahy_B05g074918, Ahy_B05g075757, Ahy_B04g070824, Ahy_B03g062761, Ahy_B03g063347, Ahy_B03g065969, Ahy_B03g068544, Ahy_B03g068541, Ahy_B02g058254, Ahy_A10g047822, Ahy_A10g050176, Ahy_A10g050852, Ahy_A06g028451, Ahy_A05g022572, Ahy_A05g023110, Ahy_A04g020117, Ahy_A03g011092, Ahy_A03g011843, Ahy_A03g014344, Ahy_A03g016911, Ahy_A03g016907, Ahy_A03g016900, Ahy_A03g016908, Ahy_A02g005624
Carbonate dehydratase activity, and SLC26A/SulP transporter: Ahy_B10g101212, Ahy_B10g102115, Ahy_B08g089884, Ahy_B07g087824, Ahy_B06g082612, Ahy_B05g074918, Ahy_B05g075757, Ahy_B03g062761, Ahy_B03g063347, Ahy_B03g068544, Ahy_B03g068541, Ahy_A10g050176, Ahy_A10g050852, Ahy_A06g028451, Ahy_A05g022572, Ahy_A05g023110, Ahy_A03g011092, Ahy_A03g011843, Ahy_A03g014344, Ahy_A03g016911, Ahy_A03g016907, Ahy_A03g016900, Ahy_A03g016908, Ahy_A02g005624
Carbonic anhydrase, alpha-class, and Beta carbonic anhydrases, cladeB: Ahy_B10g101212, Ahy_B10g102115, Ahy_B07g087824, Ahy_B06g082612, Ahy_B05g075757, Ahy_B03g062761, Ahy_B03g063347, Ahy_B03g068544, Ahy_B03g068541, Ahy_A10g050852, Ahy_A06g028451, Ahy_A05g022572, Ahy_A03g011092, Ahy_A03g011843, Ahy_A03g016911, Ahy_A03g016907, Ahy_A03g016900, Ahy_A03g016908, Ahy_A02g005624
Beta carbonic anhydrases, cladeB, and Carbonic anhydrase, alpha-class: Ahy_B10g101212, Ahy_B06g082612, Ahy_B05g075757, Ahy_B03g062761, Ahy_B03g063347, Ahy_B03g068544, Ahy_B03g068541, Ahy_A10g050852, Ahy_A06g028451, Ahy_A05g022572, Ahy_A03g011092, Ahy_A03g011843, Ahy_A03g016907, Ahy_A02g005624
Carbonic anhydrase, alpha-class, and Beta carbonic anhydrases, cladeB: Ahy_B05g075757, Ahy_B03g068544, Ahy_B03g068541, Ahy_A10g050852, Ahy_A06g028451, Ahy_A05g022572, Ahy_A03g011843, Ahy_A02g005624
Mixed, incl. LysM domain, and Carbonate dehydratase activity: Ahy_B07g088749, Ahy_B03g068539, Ahy_B01g054917, Ahy_A03g016898, Ahy_A01g001888
